Protein kinase A regulatory subunit

Organism: Bos taurus
Modifications: cAMP on PRKAR2A, cAMP on PRKAR2B, cAMP on PRKAR1B, cAMP on PRKAR1A

Subunits:
cAMP-dependent protein kinase type II-alpha regulatory subunit (PRKAR2A, UniProt P00515). Regulatory subunit of the cAMP-dependent protein kinases involved in cAMP signaling in cells. Type II regulatory chains mediate membrane association by binding to anchoring proteins, including the MAP2 kinase (By similarity).
cAMP-dependent protein kinase type II-beta regulatory subunit (PRKAR2B, UniProt P31322). Regulatory subunit of the cAMP-dependent protein kinases involved in cAMP signaling in cells. Type II regulatory chains mediate membrane association by binding to anchoring proteins, including the MAP2 kinase.
Protein kinase, cAMP-dependent, regulatory, type I, beta (PRKAR1B, UniProt Q17QF5)
cAMP-dependent protein kinase type I-alpha regulatory subunit (PRKAR1A, UniProt Q17QP8). Regulatory subunit of the cAMP-dependent protein kinases involved in cAMP signaling in cells.

Reactions it takes part in:
Protein kinase A + 4 cAMP <=> 2 Protein kinase A regulatory subunit + 2 Protein kinase A catalytic subunit